One subsystem of EMBL GEMs Corynebacterium pyruviciproducens ATCC BAA 1742, a genome-scale metabolic model of Corynebacterium pyruviciproducens ATCC BAA 1742: 16 reactions and 9 genes.
The model file names no subsystems; reactions are grouped by the subsystem or pathway that their identifiers have in BiGG, VMH, KEGG or MetaCyc, so a group may be only a fragment of its pathway.

1. Formate-tetrahydrofolate ligase, EC 6.3.4.3
   ATP + Formate + 5,6,7,8-Tetrahydrofolate → 10-Formyltetrahydrofolate + ADP + Phosphate  (cytosol)
   Genes: WP_016457488.1

2. Methenyltetrahydrofolate cyclohydrolase, EC 3.5.4.9
   H2O + 5,10-Methenyltetrahydrofolate ⇌ 10-Formyltetrahydrofolate + H+  (cytosol)
   Genes: WP_016457488.1 or WP_016458871.1

3. Glycolaldehyde dehydrogenase, EC 1.2.1.21
   Glycolaldehyde + H2O + NAD+ → Glycolate + 2 H+ + NADH  (cytosol)

4. Glycine Cleavage System, EC 2.1.2.10
   Glycine + NAD+ + 5,6,7,8-Tetrahydrofolate → CO2 + 5,10-Methylenetetrahydrofolate + NADH + Ammonium  (cytosol)
   Genes: WP_016457775.1

5. Methylenetetrahydrofolate dehydrogenase (NADP), EC 1.5.1.5
   5,10-Methylenetetrahydrofolate + NADP+ ⇌ 5,10-Methenyltetrahydrofolate + NADPH  (cytosol)
   Genes: WP_016458871.1

6. Tetrahydrofolate aminomethyltransferase, EC 2.1.2.10
   H2O + 5,10-Methenyltetrahydrofolate → 5-Formyltetrahydrofolate + H+  (cytosol)

7. Aminomethyltransferase, EC 2.1.2.10
   5-Formyltetrahydrofolate + H+ → H2O + 5,10-Methenyltetrahydrofolate  (cytosol)
   Genes: WP_084594648.1

8. 5 formethyltetrahydrofolate cyclo ligase, EC 6.3.3.2
   5-Formyltetrahydrofolate + ATP → ADP + 5,10-Methenyltetrahydrofolate + Phosphate  (cytosol)
   Genes: WP_040426677.1

9. Methylenetetrahydrofolate dehydrogenase  NAD, EC 1.5.1.15
   5,10-Methylenetetrahydrofolate + NAD+ → 5,10-Methenyltetrahydrofolate + NADH  (cytosol)
   Genes: WP_016458871.1

10. 5,10-methylenetetrahydrofolate reductase (NADH), EC 1.5.1.20
   2 H+ + 5,10-Methylenetetrahydrofolate + NADH → 5-Methyltetrahydrofolate + NAD+  (cytosol)
   Genes: WP_016458868.1

11. 5,10-methylenetetrahydrofolate reductase (NADH), EC 1.5.1.20
   H+ + 5,10-Methylenetetrahydrofolate + NADH → 5-Methyltetrahydrofolate + NAD+  (cytosol)
   Genes: WP_016458868.1

12. 5 10 methylenetetrahydrofolatereductase  NADPH, EC 1.5.1.20
   2 H+ + 5,10-Methylenetetrahydrofolate + NADPH → 5-Methyltetrahydrofolate + NADP+  (cytosol)
   Genes: WP_016458868.1

13. 2-amino-4-hydroxy-6-hydroxymethyldihydropteridine diphosphokinase
   ATP + 2 Amino 4 hydroxy 6 hydroxymethyl 7 8 dihydropteridine → AMP + H+ + 2 Amino 4 hydroxy 6 hydroxymethyl 7 8 dihydropteridine diphosphate  (cytosol)
   Genes: WP_016458210.1

14. Dihydropteroate synthase, EC 2.5.1.15
   4-Aminobenzoate + 2 Amino 4 hydroxy 6 hydroxymethyl 7 8 dihydropteridine diphosphate → Dihydropteroate + Diphosphate  (cytosol)
   Genes: WP_016458211.1

15. Dihydrofolate reductase
   7,8-Dihydrofolate + NADP+ ⇌ NADPH + Folate  (cytosol)

16. Folate reductase, EC 1.5.1.3
   NADPH + Folate → 7,8-Dihydrofolate + NADP+  (cytosol)
   Genes: WP_016456966.1

Subsystem: Folate Metabolism